Clusters of the STRING functional association network
Organism: Kosakonia cowanii

Biosynthesis of siderophore group nonribosomal peptides: APZ04720.1 (4-phosphopantetheinyl transferase); entF (Non-ribosomal peptide synthetase); entE ((2,3-dihydroxybenzoyl)adenylate synthase); APZ05669.1 (Isochorismatase); dhbA (2,3-dihydro-2,3-dihydroxybenzoate dehydrogenase)
Mixed, incl. KR domain, and Trypsin-like peptidase domain: sseB (Enhanced serine sensitivity protein SseB); apaH (Bis(5'-nucleosyl)-tetraphosphatase (symmetrical)); APZ04218.1 (Oxidoreductase); alaS (alanine--tRNA ligase); APZ04659.1 (NAD(P)-dependent oxidoreductase); APZ04734.1 (Acetoin reductase); degQ (Serine endoprotease DegQ); degS (Outer membrane-stress sensor serine endopeptidase DegS); APZ07621.1 (RNA-binding transcriptional accessory protein); APZ05316.1 (FKBP-type peptidyl-prolyl cis-trans isomerase FkpA); APZ05574.1 (Diacetyl reductase); APZ05688.1 (Anaphase-promoting complex, cyclosome, subunit 3 family protein); APZ05911.1 (Ligand-binding protein SH3); APZ06052.1 (Oxidoreductase); APZ07663.1 (Deoxygluconate dehydrogenase); APZ07664.1 (Short-chain dehydrogenase/reductase); APZ06225.1 (Hypothetical protein); APZ06244.1 (Ankryin); APZ06314.1 (2-succinyl-6-hydroxy-2, 4-cyclohexadiene-1-carboxylate synthase); APZ06500.1 (Hypothetical protein); dauA (C4-dicarboxylic acid transporter DauA); APZ07138.1 (NAD(P)-dependent oxidoreductase); APZ07309.1 (Transporter); APZ07442.1 (Alpha/beta hydrolase); APZ07452.1 (NAD(P)-dependent alcohol dehydrogenase); APZ07455.1 (Hydrolase)
Mixed, incl. Trypsin-like peptidase domain, and Adaptive Immune System: sseB (Enhanced serine sensitivity protein SseB); apaH (Bis(5'-nucleosyl)-tetraphosphatase (symmetrical)); alaS (alanine--tRNA ligase); APZ04734.1 (Acetoin reductase); degQ (Serine endoprotease DegQ); degS (Outer membrane-stress sensor serine endopeptidase DegS); APZ07621.1 (RNA-binding transcriptional accessory protein); APZ05316.1 (FKBP-type peptidyl-prolyl cis-trans isomerase FkpA); APZ05574.1 (Diacetyl reductase); APZ05688.1 (Anaphase-promoting complex, cyclosome, subunit 3 family protein); APZ05911.1 (Ligand-binding protein SH3); APZ06225.1 (Hypothetical protein); APZ06244.1 (Ankryin)
Mixed, incl. DHHA1 domain, and Nucleotide diphosphatase activity: sseB (Enhanced serine sensitivity protein SseB); apaH (Bis(5'-nucleosyl)-tetraphosphatase (symmetrical)); alaS (alanine--tRNA ligase); APZ05911.1 (Ligand-binding protein SH3); APZ06225.1 (Hypothetical protein); APZ06244.1 (Ankryin)
KR domain, and Sulfate permease family: APZ04218.1 (Oxidoreductase); APZ04659.1 (NAD(P)-dependent oxidoreductase); APZ06052.1 (Oxidoreductase); APZ07663.1 (Deoxygluconate dehydrogenase); APZ07664.1 (Short-chain dehydrogenase/reductase); APZ06314.1 (2-succinyl-6-hydroxy-2, 4-cyclohexadiene-1-carboxylate synthase); APZ06500.1 (Hypothetical protein); dauA (C4-dicarboxylic acid transporter DauA); APZ07138.1 (NAD(P)-dependent oxidoreductase); APZ07309.1 (Transporter); APZ07442.1 (Alpha/beta hydrolase); APZ07452.1 (NAD(P)-dependent alcohol dehydrogenase); APZ07455.1 (Hydrolase)
Mixed, incl. Sulfate permease family, and SnoaL-like domain: APZ04659.1 (NAD(P)-dependent oxidoreductase); APZ06314.1 (2-succinyl-6-hydroxy-2, 4-cyclohexadiene-1-carboxylate synthase); dauA (C4-dicarboxylic acid transporter DauA); APZ07138.1 (NAD(P)-dependent oxidoreductase); APZ07309.1 (Transporter); APZ07442.1 (Alpha/beta hydrolase); APZ07455.1 (Hydrolase)
Mixed, incl. Steroid metabolic process, and Fatty acid elongation: APZ04218.1 (Oxidoreductase); APZ06052.1 (Oxidoreductase); APZ07663.1 (Deoxygluconate dehydrogenase); APZ07664.1 (Short-chain dehydrogenase/reductase); APZ06500.1 (Hypothetical protein); APZ07452.1 (NAD(P)-dependent alcohol dehydrogenase)
Mixed, incl. Sulfatase, and Undecaprenyl-diphosphatase activity: APZ05143.1 (Catalyzes the addition of a phosphoethanolamine group to the outer Kdo); APZ05673.1 (Oxidoreductase); APZ05674.1 (TetR family transcriptional regulator); pagP (Phospholipid:lipid A palmitoyltransferase); eptA (Phosphoethanolamine transferase EptA); lpxT (Hypothetical protein)
Mixed, incl. Negative regulation of transmembrane transport, and Response to peptide: APZ04456.1 (Short chain dehydrogenase); APZ07235.1 (NADPH:quinone reductase); APZ07236.1 (Nickel/cobalt homeostasis protein RcnB); APZ07237.1 (GNAT family N-acetyltransferase); APZ07429.1 (GNAT family N-acetyltransferase); APZ07430.1 (NADPH:quinone reductase)
Purine metabolism, and Pyrimidine deoxyribonucleotide biosynthetic process: upp (Uracil phosphoribosyltransferase); guaA (Glutamine-hydrolyzing GMP synthase); guaB (IMP dehydrogenase); APZ03867.1 (Hypoxanthine phosphoribosyltransferase); guaC (GMP reductase); folA (Dihydrofolate reductase); deoD (Purine-nucleoside phosphorylase); deoB (Phosphopentomutase); deoA (Thymidine phosphorylase); deoC (Deoxyribose-phosphate aldolase); APZ03996.1 (Noncanonical pyrimidine nucleotidase, YjjG family); cpdA (Phosphodiesterase); APZ04139.1 (2',3'-cyclic-nucleotide 2'-phosphodiesterase); purA (Adenylosuccinate synthetase); APZ04232.1 (Hypothetical protein); thyA (Thymidylate synthase); APZ04698.1 (Non-canonical purine NTP pyrophosphatase, RdgB/HAM1 family); cpdA-2 (3',5'-cyclic-AMP phosphodiesterase); APZ04835.1 (Hypothetical protein); dut (Deoxyuridine 5'-triphosphate nucleotidohydrolase); APZ05273.1 (GMP/IMP nucleotidase); APZ05387.1 (LOG family protein); gpt (Xanthine phosphoribosyltransferase); ppnP (Hypothetical protein); apt (Adenine phosphoribosyltransferase); adk (Adenylate kinase); APZ05614.1 (Catalyzes the formation of inosine/guanosine monophosphate from inosin); ushA (Bifunctional UDP-sugar hydrolase/5'-nucleotidase); tmk (dTMP kinase); add (Adenosine deaminase); APZ06537.1 (Metallophosphoesterase); tdk (Thymidine kinase); amn (AMP nucleosidase); udk (Uridine kinase); surE-2 (5'/3'-nucleotidase SurE); cdd (Cytidine deaminase); APZ07355.1 (5'-deoxynucleotidase); APZ07412.1 (GMP synthase)
Pyrimidine metabolism, and GMP biosynthetic process: upp (Uracil phosphoribosyltransferase); guaA (Glutamine-hydrolyzing GMP synthase); guaB (IMP dehydrogenase); APZ03867.1 (Hypoxanthine phosphoribosyltransferase); guaC (GMP reductase); folA (Dihydrofolate reductase); APZ03996.1 (Noncanonical pyrimidine nucleotidase, YjjG family); APZ04139.1 (2',3'-cyclic-nucleotide 2'-phosphodiesterase); purA (Adenylosuccinate synthetase); APZ04232.1 (Hypothetical protein); thyA (Thymidylate synthase); APZ04698.1 (Non-canonical purine NTP pyrophosphatase, RdgB/HAM1 family); APZ04835.1 (Hypothetical protein); dut (Deoxyuridine 5'-triphosphate nucleotidohydrolase); APZ05273.1 (GMP/IMP nucleotidase); gpt (Xanthine phosphoribosyltransferase); ppnP (Hypothetical protein); APZ05614.1 (Catalyzes the formation of inosine/guanosine monophosphate from inosin); ushA (Bifunctional UDP-sugar hydrolase/5'-nucleotidase); tmk (dTMP kinase); add (Adenosine deaminase); tdk (Thymidine kinase); udk (Uridine kinase); surE-2 (5'/3'-nucleotidase SurE); cdd (Cytidine deaminase); APZ07355.1 (5'-deoxynucleotidase); APZ07412.1 (GMP synthase)
Purine metabolism: upp (Uracil phosphoribosyltransferase); guaA (Glutamine-hydrolyzing GMP synthase); guaB (IMP dehydrogenase); APZ03867.1 (Hypoxanthine phosphoribosyltransferase); guaC (GMP reductase); APZ03996.1 (Noncanonical pyrimidine nucleotidase, YjjG family); APZ04139.1 (2',3'-cyclic-nucleotide 2'-phosphodiesterase); purA (Adenylosuccinate synthetase); APZ04232.1 (Hypothetical protein); APZ04698.1 (Non-canonical purine NTP pyrophosphatase, RdgB/HAM1 family); APZ04835.1 (Hypothetical protein); APZ05273.1 (GMP/IMP nucleotidase); gpt (Xanthine phosphoribosyltransferase); ppnP (Hypothetical protein); APZ05614.1 (Catalyzes the formation of inosine/guanosine monophosphate from inosin); ushA (Bifunctional UDP-sugar hydrolase/5'-nucleotidase); add (Adenosine deaminase); udk (Uridine kinase); surE-2 (5'/3'-nucleotidase SurE); cdd (Cytidine deaminase); APZ07355.1 (5'-deoxynucleotidase); APZ07412.1 (GMP synthase)
Nucleotidase activity, and Deaminase activity: APZ03996.1 (Noncanonical pyrimidine nucleotidase, YjjG family); APZ04139.1 (2',3'-cyclic-nucleotide 2'-phosphodiesterase); APZ04232.1 (Hypothetical protein); APZ05273.1 (GMP/IMP nucleotidase); ppnP (Hypothetical protein); APZ05614.1 (Catalyzes the formation of inosine/guanosine monophosphate from inosin); ushA (Bifunctional UDP-sugar hydrolase/5'-nucleotidase); add (Adenosine deaminase); surE-2 (5'/3'-nucleotidase SurE); cdd (Cytidine deaminase); APZ07355.1 (5'-deoxynucleotidase)
Nucleotidase activity, and Pyrimidine nucleoside metabolic process: APZ04232.1 (Hypothetical protein); APZ05273.1 (GMP/IMP nucleotidase); surE-2 (5'/3'-nucleotidase SurE); cdd (Cytidine deaminase); APZ07355.1 (5'-deoxynucleotidase)
Nucleotidase activity, and Adenosine deaminase activity: APZ03996.1 (Noncanonical pyrimidine nucleotidase, YjjG family); APZ04139.1 (2',3'-cyclic-nucleotide 2'-phosphodiesterase); APZ05614.1 (Catalyzes the formation of inosine/guanosine monophosphate from inosin); ushA (Bifunctional UDP-sugar hydrolase/5'-nucleotidase); add (Adenosine deaminase)
GMP biosynthetic process, and Purine nucleoside triphosphate catabolic process: guaA (Glutamine-hydrolyzing GMP synthase); guaB (IMP dehydrogenase); APZ04698.1 (Non-canonical purine NTP pyrophosphatase, RdgB/HAM1 family); APZ04835.1 (Hypothetical protein); gpt (Xanthine phosphoribosyltransferase)
Pyrimidine deoxyribonucleotide biosynthetic process, and Nucleoside kinase activity: folA (Dihydrofolate reductase); thyA (Thymidylate synthase); dut (Deoxyuridine 5'-triphosphate nucleotidohydrolase); tmk (dTMP kinase); tdk (Thymidine kinase)
3,5-cyclic-AMP phosphodiesterase activity, and AMP salvage: cpdA (Phosphodiesterase); cpdA-2 (3',5'-cyclic-AMP phosphodiesterase); APZ05387.1 (LOG family protein); apt (Adenine phosphoribosyltransferase); adk (Adenylate kinase); APZ06537.1 (Metallophosphoesterase); amn (AMP nucleosidase)
De novo IMP biosynthetic process, and Pyrimidine biosynthesis: purC (Phosphoribosylaminoimidazolesuccinocarboxamide synthase); APZ03588.1 (Uracil permease); purM (Phosphoribosylformylglycinamidine cyclo-ligase); purN (Phosphoribosylglycinamide formyltransferase); glyA (Serine hydroxymethyltransferase); purL (Phosphoribosylformylglycinamidine synthase); purH (Bifunctional phosphoribosylaminoimidazolecarboxamide formyltransferase); purD (Phosphoribosylamine--glycine ligase); carB (Carbamoyl phosphate synthase large subunit); carA (Carbamoyl-phosphate synthase small subunit); pyrB (Aspartate carbamoyltransferase); pyrI (Aspartate carbamoyltransferase regulatory subunit); APZ05057.1 (Xanthine permease XanP); pyrE (Orotate phosphoribosyltransferase); purK (5-(carboxyamino)imidazole ribonucleotide synthase); purE (5-(carboxyamino)imidazole ribonucleotide mutase); folD (Methenyltetrahydrofolate cyclohydrolase); pyrD (Dihydroorotate dehydrogenase (quinone)); pyrC (Dihydroorotase); APZ06167.1 (Adenylosuccinate lyase); pyrF (Orotidine 5'-phosphate decarboxylase); purT (Phosphoribosylglycinamide formyltransferase 2); purF (Amidophosphoribosyltransferase); APZ07376.1 (Membrane protein required for colicin V production); hydA (Dihydropyrimidinase)
De novo IMP biosynthetic process: purC (Phosphoribosylaminoimidazolesuccinocarboxamide synthase); purM (Phosphoribosylformylglycinamidine cyclo-ligase); purN (Phosphoribosylglycinamide formyltransferase); glyA (Serine hydroxymethyltransferase); purL (Phosphoribosylformylglycinamidine synthase); purH (Bifunctional phosphoribosylaminoimidazolecarboxamide formyltransferase); purD (Phosphoribosylamine--glycine ligase); purK (5-(carboxyamino)imidazole ribonucleotide synthase); purE (5-(carboxyamino)imidazole ribonucleotide mutase); folD (Methenyltetrahydrofolate cyclohydrolase); APZ06167.1 (Adenylosuccinate lyase); purT (Phosphoribosylglycinamide formyltransferase 2); purF (Amidophosphoribosyltransferase)
De novo IMP biosynthetic process: purM (Phosphoribosylformylglycinamidine cyclo-ligase); purN (Phosphoribosylglycinamide formyltransferase); purD (Phosphoribosylamine--glycine ligase); purK (5-(carboxyamino)imidazole ribonucleotide synthase); purE (5-(carboxyamino)imidazole ribonucleotide mutase); purF (Amidophosphoribosyltransferase)
Tetrahydrofolate interconversion, and D-ala D-ala ligase C-terminus: glyA (Serine hydroxymethyltransferase); purL (Phosphoribosylformylglycinamidine synthase); purH (Bifunctional phosphoribosylaminoimidazolecarboxamide formyltransferase); folD (Methenyltetrahydrofolate cyclohydrolase); purT (Phosphoribosylglycinamide formyltransferase 2)
Ribosome: rplL (50S ribosomal protein L7/L12); rplA (Transcriptional regulator); rplK (50S ribosomal protein L11); tuf (Translation elongation factor Tu); rpmE (50S ribosomal protein L31); rpsB (30S ribosomal protein S2); rpsT (30S ribosomal protein S20); rplI (50S ribosomal protein L9); rpsR (30S ribosomal protein S18); rpsF (30S ribosomal protein S6); efp (Elongation factor P); rplS (50S ribosomal protein L19); rpsP (30S ribosomal protein S16); rpsU (30S ribosomal protein S21); rpsO (30S ribosomal protein S15); rpmA (50S ribosomal protein L27); rplU (50S ribosomal protein L21); rpsI (Hypothetical protein); rpmH (50S ribosomal protein L34); rpmB (50S ribosomal protein L28); rpmG (50S ribosomal protein L33); rpsL (30S ribosomal protein S12); rpsG (30S ribosomal protein S7); rpsJ (30S ribosomal protein S10); rplB (50S ribosomal protein L2); rpsC (30S ribosomal protein S3); rplP (50S ribosomal protein L16); rpsQ (30S ribosomal protein S17); rplN (50S ribosomal protein L14); rpsN (30S ribosomal protein S14); rpsH (30S ribosomal protein S8); rpsE (30S ribosomal protein S5); rpmJ (50S ribosomal protein L36); rpsM (30S ribosomal protein S13); rpsK (30S ribosomal protein S11); rpsD (30S ribosomal protein S4); rpoA (DNA-directed RNA polymerase subunit alpha); rplQ (50S ribosomal protein L17); APZ05976.1 (30S ribosomal protein S1); rpmF (50S ribosomal protein L32); rpmI (50S ribosomal protein L35); rplT (50S ribosomal protein L20); fusA-2 (Translation elongation factor G); rplY (50S ribosomal protein L25)
De novo UMP biosynthetic process, and Permease family: APZ03588.1 (Uracil permease); carB (Carbamoyl phosphate synthase large subunit); carA (Carbamoyl-phosphate synthase small subunit); pyrB (Aspartate carbamoyltransferase); pyrI (Aspartate carbamoyltransferase regulatory subunit); APZ05057.1 (Xanthine permease XanP); pyrE (Orotate phosphoribosyltransferase); pyrD (Dihydroorotate dehydrogenase (quinone)); pyrC (Dihydroorotase); pyrF (Orotidine 5'-phosphate decarboxylase); hydA (Dihydropyrimidinase)
Pyrimidine biosynthesis: carB (Carbamoyl phosphate synthase large subunit); carA (Carbamoyl-phosphate synthase small subunit); pyrB (Aspartate carbamoyltransferase); pyrI (Aspartate carbamoyltransferase regulatory subunit); pyrC (Dihydroorotase)
Ribosome: rplL (50S ribosomal protein L7/L12); rplA (Transcriptional regulator); rplK (50S ribosomal protein L11); tuf (Translation elongation factor Tu); rpsB (30S ribosomal protein S2); rplI (50S ribosomal protein L9); rpsR (30S ribosomal protein S18); rpsF (30S ribosomal protein S6); rplS (50S ribosomal protein L19); rpsP (30S ribosomal protein S16); rpsO (30S ribosomal protein S15); rpmA (50S ribosomal protein L27); rplU (50S ribosomal protein L21); rpsI (Hypothetical protein); rpmB (50S ribosomal protein L28); rpmG (50S ribosomal protein L33); rpsL (30S ribosomal protein S12); rpsG (30S ribosomal protein S7); rpsJ (30S ribosomal protein S10); rplB (50S ribosomal protein L2); rpsC (30S ribosomal protein S3); rplP (50S ribosomal protein L16); rpsQ (30S ribosomal protein S17); rplN (50S ribosomal protein L14); rpsN (30S ribosomal protein S14); rpsH (30S ribosomal protein S8); rpsE (30S ribosomal protein S5); rpmJ (50S ribosomal protein L36); rpsM (30S ribosomal protein S13); rpsK (30S ribosomal protein S11); rpsD (30S ribosomal protein S4); rpoA (DNA-directed RNA polymerase subunit alpha); rplQ (50S ribosomal protein L17); APZ05976.1 (30S ribosomal protein S1); rpmF (50S ribosomal protein L32); rpmI (50S ribosomal protein L35); rplT (50S ribosomal protein L20); fusA-2 (Translation elongation factor G); rplY (50S ribosomal protein L25)
De novo UMP biosynthetic process, and Amidohydrolase family: APZ05057.1 (Xanthine permease XanP); pyrE (Orotate phosphoribosyltransferase); pyrD (Dihydroorotate dehydrogenase (quinone)); pyrF (Orotidine 5'-phosphate decarboxylase); hydA (Dihydropyrimidinase)
Mixed, incl. UMP catabolic process, and Peptidase family M23: nlpD (RNA polymerase sigma factor RpoS); pcm (protein-L-isoaspartate O-methyltransferase); surE (5'/3'-nucleotidase SurE); truD (tRNA pseudouridine(13) synthase TruD); APZ04555.1 (Hypothetical protein)
Oxidoreductase activity, acting on CH or CH2 groups, disulfide as acceptor, and 2-deoxyribonucleotide metabolic process: ndk (Nucleoside-diphosphate kinase); dgt (Serine endoprotease); nrdD (Anaerobic ribonucleoside-triphosphate reductase); APZ07555.1 (Anaerobic ribonucleotide reductase-activating protein); nrdH (NrdH-redoxin); nrdI (Ribonucleotide reductase assembly protein NrdI); nrdE (Ribonucleotide-diphosphate reductase subunit alpha); nrdF (Class 1b ribonucleoside-diphosphate reductase subunit beta); APZ05400.1 (GTP diphosphokinase); APZ05401.1 (Nucleoside triphosphate pyrophosphohydrolase); pyrG (CTP synthetase); dcd (Outer membrane assembly protein AsmA); BWI95_20870 (Hypothetical protein); APZ07323.1 (Ribonucleotide-diphosphate reductase subunit beta); APZ07324.1 (2Fe-2S ferredoxin)
UTP metabolic process, and dUTPase: ndk (Nucleoside-diphosphate kinase); APZ05400.1 (GTP diphosphokinase); APZ05401.1 (Nucleoside triphosphate pyrophosphohydrolase); pyrG (CTP synthetase); dcd (Outer membrane assembly protein AsmA)
Ribonucleoside-diphosphate reductase complex, and Glutaredoxin: nrdH (NrdH-redoxin); nrdI (Ribonucleotide reductase assembly protein NrdI); nrdE (Ribonucleotide-diphosphate reductase subunit alpha); nrdF (Class 1b ribonucleoside-diphosphate reductase subunit beta); BWI95_20870 (Hypothetical protein); APZ07323.1 (Ribonucleotide-diphosphate reductase subunit beta); APZ07324.1 (2Fe-2S ferredoxin)
Ribosome: rplL (50S ribosomal protein L7/L12); rplA (Transcriptional regulator); rplK (50S ribosomal protein L11); rpsB (30S ribosomal protein S2); rpsR (30S ribosomal protein S18); rpsF (30S ribosomal protein S6); rplS (50S ribosomal protein L19); rpsP (30S ribosomal protein S16); rpsO (30S ribosomal protein S15); rpmA (50S ribosomal protein L27); rplU (50S ribosomal protein L21); rpsI (Hypothetical protein); rpmB (50S ribosomal protein L28); rpmG (50S ribosomal protein L33); rpsL (30S ribosomal protein S12); rpsG (30S ribosomal protein S7); rpsJ (30S ribosomal protein S10); rplB (50S ribosomal protein L2); rpsC (30S ribosomal protein S3); rplP (50S ribosomal protein L16); rpsQ (30S ribosomal protein S17); rplN (50S ribosomal protein L14); rpsN (30S ribosomal protein S14); rpsH (30S ribosomal protein S8); rpsE (30S ribosomal protein S5); rpsM (30S ribosomal protein S13); rpsK (30S ribosomal protein S11); rpsD (30S ribosomal protein S4); rpoA (DNA-directed RNA polymerase subunit alpha); rplQ (50S ribosomal protein L17); APZ05976.1 (30S ribosomal protein S1); rpmF (50S ribosomal protein L32); rpmI (50S ribosomal protein L35); rplT (50S ribosomal protein L20)
Ribosome: rpsB (30S ribosomal protein S2); rpsR (30S ribosomal protein S18); rpsF (30S ribosomal protein S6); rpsP (30S ribosomal protein S16); rpsO (30S ribosomal protein S15); rpsI (Hypothetical protein); rpsL (30S ribosomal protein S12); rpsG (30S ribosomal protein S7); rpsJ (30S ribosomal protein S10); rplB (50S ribosomal protein L2); rpsC (30S ribosomal protein S3); rplP (50S ribosomal protein L16); rpsQ (30S ribosomal protein S17); rplN (50S ribosomal protein L14); rpsN (30S ribosomal protein S14); rpsH (30S ribosomal protein S8); rpsE (30S ribosomal protein S5); rpsM (30S ribosomal protein S13); rpsK (30S ribosomal protein S11); rpsD (30S ribosomal protein S4); rpoA (DNA-directed RNA polymerase subunit alpha); APZ05976.1 (30S ribosomal protein S1)
Mixed, incl. Glutamine family amino acid biosynthetic process, and Lysine biosynthesis: dapA (4-hydroxy-tetrahydrodipicolinate synthase); argH (Argininosuccinate lyase); argB (Acetylglutamate kinase); argC (N-acetyl-gamma-glutamyl-phosphate reductase); argE (Acetylornithine deacetylase); metL (Bifunctional aspartokinase II/homoserine dehydrogenase II); dapD (2,3,4,5-tetrahydropyridine-2,6-dicarboxylate N-succinyltransferase); dapB (4-hydroxy-tetrahydrodipicolinate reductase); APZ03967.1 (Threonine synthase); thrB (Homoserine kinase); APZ03969.1 (Bifunctional aspartate kinase/homoserine dehydrogenase I); argF (Ornithine carbamoyltransferase); aspA (Aspartate ammonia-lyase); asd (Aspartate-semialdehyde dehydrogenase); lysC (Lysine-sensitive aspartokinase 3); argA (N-acetylglutamate synthase); APZ04669.1 (D-3-phosphoglycerate dehydrogenase); argG (Argininosuccinate synthase); argR (Arginine repressor); asnA (Aspartate--ammonia ligase); APZ05046.1 (Dihydrodipicolinate synthase family protein); argD (Bifunctional succinylornithine transaminase/acetylornithine transamina); proB (Glutamate 5-kinase); proA (Glutamate-5-semialdehyde dehydrogenase); proC (Pyrroline-5-carboxylate reductase); asnB (Functions in asparagine biosynthesis); serC (Phosphoserine transaminase); putA (Delta-1-pyrroline-5-carboxylate dehydrogenase); putP (Sodium:proline symporter); APZ06257.1 (L-asparaginase 1); ygeW (Knotted carbamoyltransferase YgeW); dpaL (Diaminopropionate ammonia-lyase); APZ07405.1 (Selenium metabolism hydrolase); ssnA (Chlorohydrolase); APZ07465.1 (Alanine transaminase)
Glutamine family amino acid biosynthetic process: argH (Argininosuccinate lyase); argB (Acetylglutamate kinase); argC (N-acetyl-gamma-glutamyl-phosphate reductase); argE (Acetylornithine deacetylase); argF (Ornithine carbamoyltransferase); argA (N-acetylglutamate synthase); argG (Argininosuccinate synthase); argR (Arginine repressor); argD (Bifunctional succinylornithine transaminase/acetylornithine transamina); proB (Glutamate 5-kinase); proA (Glutamate-5-semialdehyde dehydrogenase); proC (Pyrroline-5-carboxylate reductase); putA (Delta-1-pyrroline-5-carboxylate dehydrogenase); putP (Sodium:proline symporter)
Arginine biosynthesis: argH (Argininosuccinate lyase); argB (Acetylglutamate kinase); argC (N-acetyl-gamma-glutamyl-phosphate reductase); argA (N-acetylglutamate synthase); argG (Argininosuccinate synthase)
Small ribosomal subunit, and Large ribosomal subunit: rpsB (30S ribosomal protein S2); rpsL (30S ribosomal protein S12); rpsG (30S ribosomal protein S7); rpsJ (30S ribosomal protein S10); rplB (50S ribosomal protein L2); rplP (50S ribosomal protein L16); rplN (50S ribosomal protein L14); rpsH (30S ribosomal protein S8); rpsE (30S ribosomal protein S5); rpsD (30S ribosomal protein S4); APZ05976.1 (30S ribosomal protein S1)
Proline metabolic process: proB (Glutamate 5-kinase); proA (Glutamate-5-semialdehyde dehydrogenase); proC (Pyrroline-5-carboxylate reductase); putA (Delta-1-pyrroline-5-carboxylate dehydrogenase); putP (Sodium:proline symporter)
Ribosomal subunit, and rRNA-binding: rplB (50S ribosomal protein L2); rplP (50S ribosomal protein L16); rplN (50S ribosomal protein L14); rpsH (30S ribosomal protein S8); rpsE (30S ribosomal protein S5); rpsD (30S ribosomal protein S4)
Threonine biosynthetic process, and Diaminopimelate biosynthesis: dapA (4-hydroxy-tetrahydrodipicolinate synthase); metL (Bifunctional aspartokinase II/homoserine dehydrogenase II); dapD (2,3,4,5-tetrahydropyridine-2,6-dicarboxylate N-succinyltransferase); dapB (4-hydroxy-tetrahydrodipicolinate reductase); APZ03967.1 (Threonine synthase); thrB (Homoserine kinase); APZ03969.1 (Bifunctional aspartate kinase/homoserine dehydrogenase I); aspA (Aspartate ammonia-lyase); asd (Aspartate-semialdehyde dehydrogenase); lysC (Lysine-sensitive aspartokinase 3); asnA (Aspartate--ammonia ligase); APZ05046.1 (Dihydrodipicolinate synthase family protein); asnB (Functions in asparagine biosynthesis); APZ06257.1 (L-asparaginase 1)
